# Pentose phosphate pathway - Methylococcus geothermalis
KEGG pathway metu00030
Organism: Methylococcus geothermalis (Prokaryotes > Bacteria > other Gammaproteobacteria > Methylococcus)
The steps and any description are KEGG's general ones. This genome's genes are matched to them by orthology.
Class: Metabolism > Carbohydrate metabolism

The pentose phosphate pathway is a process of glucose turnover that produces NADPH as reducing equivalents and pentoses as essential parts of nucleotides. There are two different phases in the pathway. One is irreversible oxidative phase in which glucose-6P is converted to ribulose-5P by oxidative decarboxylation, and NADPH is generated. The other is reversible non-oxidative phase in which phosphorylated sugars are interconverted to generate xylulose-5P, ribulose-5P, and ribose-5P. Phosphoribosyl pyrophosphate (PRPP) formed from ribose-5P is an activated compound used in the biosynthesis of histidine and purine/pyrimidine nucleotides. This pathway map also shows the Entner-Doudoroff pathway where 6-P-gluconate is dehydrated and then cleaved into pyruvate and glyceraldehyde-3P.

[Pentose phosphate pathway (Pentose phosphate cycle) (module M00004, complete in this genome)]
1) beta-D-Glucose 6-phosphate => D-Glucono-1,5-lactone 6-phosphate. beta-D-Glucose 6-phosphate + NADP+ <=> D-Glucono-1,5-lactone 6-phosphate + NADPH + H+ (R02736, EC 1.1.1.363, 1.1.1.49). Catalysed by glucose-6-phosphate 1-dehydrogenase: zwf (GNH96_02490), GNH96_03305, GNH96_12900, zwf (GNH96_13850). Alternatively: beta-D-Glucose 6-phosphate + NAD+ <=> D-Glucono-1,5-lactone 6-phosphate + NADH + H+ (R10907, EC 1.1.1.363). Catalysed by glucose-6-phosphate 1-dehydrogenase: zwf, GNH96_03305, GNH96_12900.
2) D-Glucono-1,5-lactone 6-phosphate => 6-Phospho-D-gluconate. D-Glucono-1,5-lactone 6-phosphate + H2O <=> 6-Phospho-D-gluconate (R02035, EC 3.1.1.31). Catalysed by 6-phosphogluconolactonase: pgl (GNH96_02485), pgl (GNH96_03310); 6-phosphogluconolactonase: GNH96_11720.
3) 6-Phospho-D-gluconate => D-Ribulose 5-phosphate. 6-Phospho-D-gluconate + NADP+ <=> D-Ribulose 5-phosphate + CO2 + NADPH + H+ (R01528, EC 1.1.1.44). Catalysed by 6-phosphogluconate dehydrogenase: gndA (GNH96_08240), gnd (GNH96_12905). Alternatively: 6-Phospho-D-gluconate + NAD+ <=> D-Ribulose 5-phosphate + CO2 + NADH + H+ (R10221, EC 1.1.1.343). Catalysed by 6-phosphogluconate dehydrogenase: gndA, gnd.
4) D-Ribulose 5-phosphate <=> D-Xylulose 5-phosphate (R01529, EC 5.1.3.1). Catalysed by ribulose-phosphate 3-epimerase: GNH96_05090.
5) From the product of step 3: D-Ribulose 5-phosphate <=> D-Ribose 5-phosphate. D-Ribose 5-phosphate <=> D-Ribulose 5-phosphate (R01056, EC 5.3.1.6). Catalysed by ribose 5-phosphate isomerase A: rpiA (GNH96_01585); ribose 5-phosphate isomerase B: rpiB (GNH96_02550).
6) D-Ribose 5-phosphate + D-Xylulose 5-phosphate <=> Sedoheptulose 7-phosphate + D-Glyceraldehyde 3-phosphate. Sedoheptulose 7-phosphate + D-Glyceraldehyde 3-phosphate <=> D-Ribose 5-phosphate + D-Xylulose 5-phosphate (R01641, EC 2.2.1.1). Catalysed by transketolase: tkt (GNH96_02020), tkt (GNH96_02050).
7) Sedoheptulose 7-phosphate + D-Glyceraldehyde 3-phosphate <=> D-Erythrose 4-phosphate + D-Fructose 6-phosphate (R08575, EC 2.2.1.2). Catalysed by transaldolase: GNH96_02045.
8) D-Erythrose 4-phosphate + D-Xylulose 5-phosphate <=> D-Fructose 6-phosphate + D-Glyceraldehyde 3-phosphate. D-Fructose 6-phosphate + D-Glyceraldehyde 3-phosphate <=> D-Erythrose 4-phosphate + D-Xylulose 5-phosphate (R01067, EC 2.2.1.1). Catalysed by transketolase: tkt.
9) D-Fructose 6-phosphate <=> alpha-D-Glucose 6-phosphate. alpha-D-Glucose 6-phosphate <=> D-Fructose 6-phosphate (R13199, EC 5.3.1.9). Catalysed by glucose-6-phosphate isomerase: GNH96_09860.
10) alpha-D-Glucose 6-phosphate <=> beta-D-Glucose 6-phosphate (R02739, EC 5.3.1.9). Catalysed by glucose-6-phosphate isomerase: GNH96_09860.

[Formaldehyde assimilation, ribulose monophosphate pathway (module M00345, complete in this genome)]
1) D-Ribulose 5-phosphate + Formaldehyde <=> D-arabino-Hex-3-ulose 6-phosphate (R05338, EC 4.1.2.43). Catalysed by 3-hexulose-6-phosphate synthase: hxlA (GNH96_02035), hxlA (GNH96_02065); 3-hexulose-6-phosphate synthase / 6-phospho-3-hexuloisomerase: hxlA (GNH96_04130).
2) D-arabino-Hex-3-ulose 6-phosphate <=> D-Fructose 6-phosphate (R05339, EC 5.3.1.27). Catalysed by 6-phospho-3-hexuloisomerase: hxlB (GNH96_02040), hxlB (GNH96_02070); 3-hexulose-6-phosphate synthase / 6-phospho-3-hexuloisomerase: hxlA.
3) D-Fructose 6-phosphate => D-Fructose 1,6-bisphosphate. ATP + D-Fructose 6-phosphate <=> ADP + D-Fructose 1,6-bisphosphate (R00756, EC 2.7.1.11). Catalysed by ATP-dependent phosphofructokinase / diphosphate-dependent phosphofructokinase: GNH96_09880.
4) D-Fructose 1,6-bisphosphate <=> D-Glyceraldehyde 3-phosphate. D-Fructose 1,6-bisphosphate <=> Glycerone phosphate + D-Glyceraldehyde 3-phosphate (R01068, EC 4.1.2.13). Catalysed by fructose-bisphosphate aldolase, class II: GNH96_02025, GNH96_02055.

[Entner-Doudoroff pathway, glucose-6P => glyceraldehyde-3P + pyruvate (module M00008, complete in this genome)]
1) beta-D-Glucose 6-phosphate => D-Glucono-1,5-lactone 6-phosphate. Reaction R02736 (zwf, GNH96_03305, GNH96_12900), as in step 1 of module M00004.
2) D-Glucono-1,5-lactone 6-phosphate => 6-Phospho-D-gluconate. Reaction R02035 (pgl, GNH96_11720), as in step 2 of module M00004.
3) 6-Phospho-D-gluconate => 2-Dehydro-3-deoxy-6-phospho-D-gluconate. 6-Phospho-D-gluconate <=> 2-Dehydro-3-deoxy-6-phospho-D-gluconate + H2O (R02036, EC 4.2.1.12). Catalysed by phosphogluconate dehydratase: GNH96_02520.
4) 2-Dehydro-3-deoxy-6-phospho-D-gluconate <=> D-Glyceraldehyde 3-phosphate + Pyruvate (R05605, EC 4.1.2.14). Catalysed by 2-dehydro-3-deoxyphosphogluconate aldolase / (4S)-4-hydroxy-2-oxoglutarate aldolase: eda (GNH96_02525).

[Further reactions]
D-Ribose 5-phosphate <=> 5-Phospho-alpha-D-ribose 1-diphosphate. ATP + D-Ribose 5-phosphate <=> AMP + 5-Phospho-alpha-D-ribose 1-diphosphate (R01049, EC 2.7.6.1). Catalysed by ribose-phosphate pyrophosphokinase: prs (GNH96_10500), GNH96_12715.
D-Xylulose 5-phosphate => D-Glyceraldehyde 3-phosphate. D-Xylulose 5-phosphate + Orthophosphate <=> Acetyl phosphate + D-Glyceraldehyde 3-phosphate + H2O (R01621, EC 4.1.2.9). Catalysed by xylulose-5-phosphate/fructose-6-phosphate phosphoketolase: GNH96_11050.
D-Fructose 6-phosphate <=> D-Fructose 1,6-bisphosphate. Diphosphate + D-Fructose 6-phosphate <=> Orthophosphate + D-Fructose 1,6-bisphosphate (R00764, EC 2.7.1.90). Catalysed by ATP-dependent phosphofructokinase / diphosphate-dependent phosphofructokinase: GNH96_09880.
alpha-D-Glucose 6-phosphate <=> beta-D-Fructose 6-phosphate (R02740, EC 5.3.1.9). Catalysed by glucose-6-phosphate isomerase: GNH96_09860.
alpha-D-Ribose 1-phosphate <=> D-Ribose 5-phosphate (R01057, EC 5.4.2.2). Catalysed by phosphoglucomutase: GNH96_15140; phosphomannomutase / phosphoglucomutase: GNH96_00515.

[Compounds on the reference map, across all species]
Pyruvate; D-Glucose; D-Fructose 6-phosphate; D-Ribose 5-phosphate; D-Glyceraldehyde 3-phosphate; 5-Phospho-alpha-D-ribose 1-diphosphate; D-Ribose; 3-Phospho-D-glycerate; D-Glucono-1,5-lactone; D-Ribulose 5-phosphate; 2-Dehydro-3-deoxy-D-gluconate; beta-D-Glucose; D-Xylulose 5-phosphate; D-Gluconic acid; D-Glycerate; D-Erythrose 4-phosphate; 6-Phospho-D-gluconate; D-Fructose 1,6-bisphosphate; D-Glyceraldehyde; alpha-D-Ribose 1-phosphate; 2-Phospho-D-glycerate; alpha-D-Glucose 6-phosphate; 2-Deoxy-D-ribose 1-phosphate; 2-Deoxy-D-ribose 5-phosphate; D-Ribose 1,5-bisphosphate; beta-D-Glucose 6-phosphate; D-Ribulose 1,5-bisphosphate; 6-Phospho-2-dehydro-D-gluconate; D-Glucono-1,5-lactone 6-phosphate; Deoxyribose; Sedoheptulose; 2-Amino-2-deoxy-D-gluconate; 2-Dehydro-3-deoxy-6-phospho-D-gluconate; Sedoheptulose 7-phosphate; D-arabino-Hex-3-ulose 6-phosphate; 2-Keto-D-gluconic acid; D-Glucosaminate-6-phosphate

[Modules complete in this genome]
Formaldehyde assimilation, ribulose monophosphate pathway (M00345)
Pentose phosphate pathway (Pentose phosphate cycle) (M00004)
PRPP biosynthesis, ribose-5P => PRPP (M00005)
Pentose phosphate pathway, oxidative phase, glucose-6P => ribulose-5P (M00006)
Pentose phosphate pathway, non-oxidative phase, fructose-6P => ribose-5P (M00007)
Entner-Doudoroff pathway, glucose-6P => glyceraldehyde-3P + pyruvate (M00008)
Pentose phosphate pathway, archaea, fructose-6P => ribose-5P (M00580)

[Related pathways]
Glycolysis / Gluconeogenesis; Pentose and glucuronate interconversions; Galactose metabolism; Purine metabolism; Pyrimidine metabolism; Histidine metabolism; Glyoxylate and dicarboxylate metabolism; Vitamin B6 metabolism
